# Cellular respiration > oxidative phosphorylation > NADH dehydrogenase complex > non-core modules > carbonic anhydrase module

Organism: Manihot esculenta
Source: MapMan bin assignment (MapMan store resource 540)

Cellular respiration > oxidative phosphorylation > NADH dehydrogenase complex > non-core modules > carbonic anhydrase module > component CA (3):
- LOC110606666 (gamma carbonic anhydrase 1, mitochondrial)
- LOC110615758 (gamma carbonic anhydrase 1, mitochondrial)
- LOC110621266 (gamma carbonic anhydrase 1, mitochondrial)

Cellular respiration > oxidative phosphorylation > NADH dehydrogenase complex > non-core modules > carbonic anhydrase module > component CAL (5):
LOC110600402, LOC110606666, LOC110615758, LOC110618069, LOC110621266

Identifier: 2.4.1.4.10
Parent bin: Cellular respiration > oxidative phosphorylation > NADH dehydrogenase complex > non-core modules
Child terms with annotated genes: Cellular respiration > oxidative phosphorylation > NADH dehydrogenase complex > non-core modules > carbonic anhydrase module > component CA (3); Cellular respiration > oxidative phosphorylation > NADH dehydrogenase complex > non-core modules > carbonic anhydrase module > component CAL (5)
